Beta oxidation of even-chain fatty acids (peroxisomal) in Sarcophilus harrisii
Subsystem of 9305 (GEMsforTrophicLevels), a genome-scale metabolic model of Sarcophilus harrisii. It holds 50 reactions and 10 genes.

1. HMR 3053
   12,15,18,21-tetracosatetraenoyl-CoA + 11 CoA + 11 H2O + 11 NAD+ + 7 O2 → 12 acetyl-CoA + 11 H+ + 7 H2O2 + 11 NADH  (peroxisome)

2. HMR 3054
   (9Z,12Z,15Z,18Z,21Z)-tetracosapentaenoyl-CoA + 11 CoA + 11 H2O + 11 NAD+ + 6 O2 → 12 acetyl-CoA + 11 H+ + 6 H2O2 + 11 NADH  (peroxisome)

3. HMR 3055
   (9Z,12Z,15Z,18Z)-tetracosatetraenoyl-CoA + 11 CoA + 11 H2O + 11 NAD+ + 11 O2 → 12 acetyl-CoA + 3 H+ + 11 H2O2 + 11 NADH  (peroxisome)

4. Acyl Coenzyme A Oxidase, EC 1.3.3.6
   hexacosanoyl-CoA + O2 → (2E)-hexacosenoyl-CoA + H2O2  (peroxisome)
   Genes: LOC100926515 or ACOX1 or LOC100926778
   Evidence: PMID 7876265, 17458872

5. Enoyl Coenzyme A Hydratase, EC 4.2.1.17
   (2E)-hexacosenoyl-CoA + H2O → 3-hydroxyhexacosanoyl-CoA  (peroxisome)
   Genes: ECI1 and HADHA and EHHADH and ECI2
   Evidence: PMID 16385454, 8902629, 9089413

6. 3-Hydroxyacyl Coenzyme A Dehydrogenase, EC 1.1.1.35, 1.1.1.211
   3-hydroxyhexacosanoyl-CoA + NAD+ → 3-oxohexacosanoyl-CoA + H+ + NADH  (peroxisome)
   Genes: HSD17B4 and ENSSHAG00000006345 and EHHADH
   Evidence: PMID 16385454, 8902629, 9089413

7. HMR_3060, EC 2.3.1.16
   3-oxohexacosanoyl-CoA + CoA → acetyl-CoA + tetracosanoyl-CoA  (peroxisome)
   Genes: MYO5B and ENSSHAG00000006345
   Evidence: PMID 1679347

8. Acyl Coenzyme A Oxidase, EC 1.3.3.6
   O2 + tetracosanoyl-CoA → (2E)-tetracosenoyl-CoA + H2O2  (peroxisome)
   Genes: LOC100926515 or ACOX1 or LOC100926778

9. Enoyl Coenzyme A Hydratase, EC 4.2.1.17
   (2E)-tetracosenoyl-CoA + H2O → 3-hydroxytetracosanoyl-CoA  (peroxisome)
   Genes: ECI1 and HADHA and EHHADH and ECI2

10. 3-Hydroxyacyl Coenzyme A Dehydrogenase, EC 1.1.1.35, 1.1.1.211
   3-hydroxytetracosanoyl-CoA + NAD+ → 3-oxotetracosanoyl-CoA + H+ + NADH  (peroxisome)
   Genes: HSD17B4 and ENSSHAG00000006345 and EHHADH

11. Acetyl Coenzyme A C-Acyltransferase, EC 2.3.1.16
   3-oxotetracosanoyl-CoA + CoA → acetyl-CoA + docosanoyl-CoA  (peroxisome)
   Genes: MYO5B and ENSSHAG00000006345

12. Acyl Coenzyme A Oxidase, EC 1.3.3.6
   docosanoyl-CoA + O2 → (2E)-docosenoyl-CoA + H2O2  (peroxisome)
   Genes: LOC100926515 or ACOX1 or LOC100926778

13. Enoyl Coenzyme A Hydratase, EC 4.2.1.17
   (2E)-docosenoyl-CoA + H2O → 3-hydroxydocosanoyl-CoA  (peroxisome)
   Genes: ECI1 and HADHA and EHHADH and ECI2

14. 3-Hydroxyacyl Coenzyme A Dehydrogenase, EC 1.1.1.35, 1.1.1.211
   3-hydroxydocosanoyl-CoA + NAD+ → 3-oxodocosanoyl-CoA + H+ + NADH  (peroxisome)
   Genes: HSD17B4 and ENSSHAG00000006345 and EHHADH

15. Acetyl Coenzyme A C-Acyltransferase, EC 2.3.1.16
   3-oxodocosanoyl-CoA + CoA → acetyl-CoA + eicosanoyl-CoA  (peroxisome)
   Genes: MYO5B and ENSSHAG00000006345

16. Acyl Coenzyme A Oxidase, EC 1.3.3.6
   eicosanoyl-CoA + O2 → (2E)-eicosenoyl-CoA + H2O2  (peroxisome)
   Genes: LOC100926515 or ACOX1 or LOC100926778

17. Enoyl Coenzyme A Hydratase, EC 4.2.1.17
   (2E)-eicosenoyl-CoA + H2O → 3-hydroxyeicosanoyl-CoA  (peroxisome)
   Genes: ECI1 and HADHA and EHHADH and ECI2

18. 3-Hydroxyacyl Coenzyme A Dehydrogenase, EC 1.1.1.35, 1.1.1.211
   3-hydroxyeicosanoyl-CoA + NAD+ → 3-oxoeicosanoyl-CoA + H+ + NADH  (peroxisome)
   Genes: HSD17B4 and ENSSHAG00000006345 and EHHADH

19. Acetyl Coenzyme A C-Acyltransferase, EC 2.3.1.16
   3-oxoeicosanoyl-CoA + CoA → acetyl-CoA + stearoyl-CoA  (peroxisome)
   Genes: MYO5B and ENSSHAG00000006345

20. HMR_3074, EC 1.3.3.6
   O2 + stearoyl-CoA → (2E)-octadecenoyl-CoA + H2O2  (peroxisome)
   Genes: LOC100926515 or ACOX1 or LOC100926778

21. Enoyl Coenzyme A Hydratase, EC 4.2.1.17
   (2E)-octadecenoyl-CoA + H2O → 3-hydroxyoctadecanoyl-CoA  (peroxisome)
   Genes: ECI1 and HADHA and EHHADH and ECI2

22. 3-Hydroxyacyl Coenzyme A Dehydrogenase, EC 1.1.1.35, 1.1.1.211
   3-hydroxyoctadecanoyl-CoA + NAD+ → 3-oxooctadecanoyl-CoA + H+ + NADH  (peroxisome)
   Genes: HSD17B4 and ENSSHAG00000006345 and EHHADH

23. HMR_3077, EC 2.3.1.16
   3-oxooctadecanoyl-CoA + CoA → acetyl-CoA + palmitoyl-CoA  (peroxisome)
   Genes: MYO5B and ENSSHAG00000006345

24. HMR_3078, EC 1.3.3.6
   O2 + palmitoyl-CoA → (2E)-hexadecenoyl-CoA + H2O2  (peroxisome)
   Genes: LOC100926515 or ACOX1 or LOC100926778
   Evidence: PMID 17603022, 6240978, 7876265

25. HMR_3079, EC 4.2.1.17
   (2E)-hexadecenoyl-CoA + H2O → (S)-3-hydroxyhexadecanoyl-CoA  (peroxisome)
   Genes: ECI1 and HADHA and EHHADH and ECI2
   Evidence: PMID 8012501, 8188243

26. HMR_3080, EC 1.1.1.35, 1.1.1.211
   (S)-3-hydroxyhexadecanoyl-CoA + NAD+ → 3-oxopalmitoyl-CoA + H+ + NADH  (peroxisome)
   Genes: HSD17B4 and ENSSHAG00000006345 and EHHADH
   Evidence: PMID 10231530, 10329704, 1550553, 1651711, 7150615, 8188243, 8687463, 9553139

27. HMR_3081, EC 2.3.1.16
   3-oxopalmitoyl-CoA + CoA → acetyl-CoA + myristoyl-CoA  (peroxisome)
   Genes: MYO5B and ENSSHAG00000006345
   Evidence: PMID 10706581, 1121274, 1679347, 3194209, 6378901, 8241273

28. HMR_3082, EC 1.3.3.6
   myristoyl-CoA + O2 → (2E)-tetradecenoyl-CoA + H2O2  (peroxisome)
   Genes: LOC100926515 or ACOX1 or LOC100926778
   Evidence: PMID 17603022, 6240978, 7876265

29. HMR_3083, EC 4.2.1.17
   (2E)-tetradecenoyl-CoA + H2O → (S)-3-hydroxytetradecanoyl-CoA  (peroxisome)
   Genes: ECI1 and HADHA and EHHADH and ECI2
   Evidence: PMID 8012501, 8188243

30. HMR_3084, EC 1.1.1.35, 1.1.1.211
   (S)-3-hydroxytetradecanoyl-CoA + NAD+ → 3-oxotetradecanoyl-CoA + H+ + NADH  (peroxisome)
   Genes: HSD17B4 and ENSSHAG00000006345 and EHHADH
   Evidence: PMID 10231530, 10329704, 1550553, 1651711, 7150615, 8188243, 8687463, 9553139

31. HMR_3085, EC 2.3.1.16
   3-oxotetradecanoyl-CoA + CoA → acetyl-CoA + lauroyl-CoA  (peroxisome)
   Genes: MYO5B and ENSSHAG00000006345
   Evidence: PMID 1121274, 1679347, 3194209, 6378901, 8241273

32. HMR_3086, EC 1.3.3.6
   lauroyl-CoA + O2 → (2E)-dodecenoyl-CoA + H2O2  (peroxisome)
   Genes: LOC100926515 or ACOX1 or LOC100926778
   Evidence: PMID 17603022, 6240978, 7876265

33. HMR_3087, EC 4.2.1.17
   (2E)-dodecenoyl-CoA + H2O → (S)-3-hydroxydodecanoyl-CoA  (peroxisome)
   Genes: ECI1 and HADHA and EHHADH and ECI2
   Evidence: PMID 8012501, 8188243

34. HMR_3088, EC 1.1.1.35, 1.1.1.211
   (S)-3-hydroxydodecanoyl-CoA + NAD+ → 3-oxododecanoyl-CoA + H+ + NADH  (peroxisome)
   Genes: HSD17B4 and ENSSHAG00000006345 and EHHADH
   Evidence: PMID 10231530, 10329704, 1550553, 1651711, 7150615, 8188243, 8687463, 9553139

35. HMR_3089, EC 2.3.1.16
   3-oxododecanoyl-CoA + CoA → acetyl-CoA + decanoyl-CoA  (peroxisome)
   Genes: MYO5B and ENSSHAG00000006345
   Evidence: PMID 1121274, 1679347, 3194209, 6378901, 8241273

36. HMR_3090, EC 1.3.3.6
   decanoyl-CoA + O2 → (2E)-decenoyl-CoA + H2O2  (peroxisome)
   Genes: LOC100926515 or ACOX1 or LOC100926778
   Evidence: PMID 17603022, 6240978, 7876265

37. HMR_3091, EC 4.2.1.17
   (2E)-decenoyl-CoA + H2O → (S)-hydroxydecanoyl-CoA  (peroxisome)
   Genes: ECI1 and HADHA and EHHADH and ECI2
   Evidence: PMID 8012501, 8188243

38. HMR_3092, EC 1.1.1.35, 1.1.1.211
   (S)-hydroxydecanoyl-CoA + NAD+ → 3-oxodecanoyl-CoA + H+ + NADH  (peroxisome)
   Genes: HSD17B4 and ENSSHAG00000006345 and EHHADH
   Evidence: PMID 10231530, 10329704, 1550553, 1651711, 7150615, 8188243, 8687463, 9553139

39. HMR_3093, EC 2.3.1.16
   3-oxodecanoyl-CoA + CoA → acetyl-CoA + octanoyl-CoA  (peroxisome)
   Genes: MYO5B and ENSSHAG00000006345
   Evidence: PMID 1121274, 1679347, 3194209, 6378901, 8241273

40. Acyl Coenzyme A Oxidase, EC 1.3.3.6
   O2 + octanoyl-CoA → (2E)-octenoyl-CoA + H2O2  (peroxisome)
   Genes: LOC100926515 or ACOX1 or LOC100926778
   Evidence: PMID 13295225, 3597357

41. Enoyl Coenzyme A Hydratase, EC 4.2.1.17
   (2E)-octenoyl-CoA + H2O → (S)-hydroxyoctanoyl-CoA  (peroxisome)
   Genes: ECI1 and HADHA and EHHADH and ECI2
   Evidence: PMID 8012501, 8188243, 13295248

42. 3-Hydroxyacyl Coenzyme A Dehydrogenase, EC 1.1.1.35, 1.1.1.211
   (S)-hydroxyoctanoyl-CoA + NAD+ → 3-oxooctanoyl-CoA + H+ + NADH  (peroxisome)
   Genes: HSD17B4 and ENSSHAG00000006345 and EHHADH
   Evidence: PMID 10231530, 10329704, 1550553, 1651711, 7150615, 8188243, 8687463, 9553139

43. Acetyl Coenzyme A C-Acyltransferase, EC 2.3.1.16
   3-oxooctanoyl-CoA + CoA → acetyl-CoA + hexanoyl-CoA  (peroxisome)
   Genes: MYO5B and ENSSHAG00000006345
   Evidence: PMID 1121274, 1679347, 3194209, 6378901, 8241273, 1550553

44. Acyl Coenzyme A Oxidase, EC 1.3.3.6
   hexanoyl-CoA + O2 → (2E)-hexenoyl-CoA + H2O2  (peroxisome)
   Genes: LOC100926515 or ACOX1 or LOC100926778
   Evidence: PMID 13295225, 3597357

45. Enoyl Coenzyme A Hydratase, EC 4.2.1.17
   (2E)-hexenoyl-CoA + H2O → (S)-hydroxyhexanoyl-CoA  (peroxisome)
   Genes: ECI1 and HADHA and EHHADH and ECI2
   Evidence: PMID 8012501, 8188243

46. 3-Hydroxyacyl Coenzyme A Dehydrogenase, EC 1.1.1.35, 1.1.1.211
   (S)-hydroxyhexanoyl-CoA + NAD+ → 3-oxohexanoyl-CoA + H+ + NADH  (peroxisome)
   Genes: HSD17B4 and ENSSHAG00000006345 and EHHADH
   Evidence: PMID 10231530, 10329704, 1550553, 1651711, 7150615, 8188243, 8687463, 9553139

47. Acetyl Coenzyme A C-Acyltransferase, EC 2.3.1.16
   3-oxohexanoyl-CoA + CoA → acetyl-CoA + butyryl-CoA  (peroxisome)
   Genes: MYO5B and ENSSHAG00000006345
   Evidence: PMID 10806397, 1121274, 1679347, 1735445, 1979337, 2048733, 3194209, 6378901, 8241273, 1550553

48. Acyl Coenzyme A Oxidase, EC 1.3.3.6
   butyryl-CoA + O2 → crotonyl-CoA + H2O2  (peroxisome)
   Genes: LOC100926515 or ACOX1 or LOC100926778
   Evidence: PMID 13295225, 3597357

49. HMR_3103, EC 4.2.1.17
   crotonyl-CoA + H2O → (S)-3-hydroxybutyryl-CoA  (peroxisome)
   Genes: ECI1 and HADHA and EHHADH and ECI2
   Evidence: PMID 1735445, 8012501, 8188243, 13295248

50. HMR_3104, EC 1.1.1.35, 1.1.1.211
   (S)-3-hydroxybutyryl-CoA + NAD+ → acetoacetyl-CoA + H+ + NADH  (peroxisome)
   Genes: HSD17B4 and ENSSHAG00000006345 and EHHADH
   Evidence: PMID 10231530, 10329704, 1651711, 1735445, 6773478, 7150615, 8188243, 8687463, 9553139